Pathway: Pyrimidine metabolism - Planktothrix rubescens
KEGG pathway prun00240
Organism: Planktothrix rubescens (Prokaryotes > Bacteria > Cyanobacteriota > Planktothrix)
Derived from the reference map by orthology, which does not show that the pathway is active here.
Class: Metabolism > Nucleotide metabolism

[Pyrimidine ribonucleotide biosynthesis, UMP => UDP/UTP,CDP/CTP (module M00052, complete in this genome)]
1. UMP <=> UDP. ATP + UMP <=> ADP + UDP (R00158, EC 2.7.4.22). Catalysed by uridylate kinase: pyrH (PCC7821_03512).
2. UDP <=> UTP. ATP + UDP <=> ADP + UTP (R00156, EC 2.7.4.6). Catalysed by nucleoside-diphosphate kinase: ndk (PCC7821_03528).
3. UTP => CTP. ATP + UTP + Ammonia <=> ADP + Orthophosphate + CTP (R00571, EC 6.3.4.2). Catalysed by CTP synthase: pyrG (PCC7821_02668). Alternatively: ATP + UTP + L-Glutamine + H2O <=> ADP + Orthophosphate + CTP + L-Glutamate (R00573, EC 6.3.4.2). Catalysed by CTP synthase: pyrG.
4. CTP <=> CDP. ATP + CDP <=> ADP + CTP (R00570, EC 2.7.4.6). Catalysed by nucleoside-diphosphate kinase: ndk.

[De novo pyrimidine biosynthesis, glutamine (+ PRPP) => UMP (module M00051, partly present)]
1. L-Glutamine => Carbamoyl phosphate. 2 ATP + L-Glutamine + HCO3- + H2O <=> 2 ADP + Orthophosphate + L-Glutamate + Carbamoyl phosphate (R00575, EC 6.3.5.5). Catalysed by carbamoyl-phosphate synthase large subunit: carB (PCC7821_03042); carbamoyl-phosphate synthase small subunit: carA (PCC7821_03236).
2. Carbamoyl phosphate => N-Carbamoyl-L-aspartate. Carbamoyl phosphate + L-Aspartate <=> Orthophosphate + N-Carbamoyl-L-aspartate (R01397, EC 2.1.3.2). Catalysed by aspartate carbamoyltransferase catalytic subunit: pyrB (PCC7821_00690).
3. N-Carbamoyl-L-aspartate <=> (S)-Dihydroorotate. (S)-Dihydroorotate + H2O <=> N-Carbamoyl-L-aspartate (R01993, EC 3.5.2.3). Catalysed by dihydroorotase: pyrC (PCC7821_01213), pyrC (PCC7821_01498).
4. (S)-Dihydroorotate <=> Orotate. (S)-Dihydroorotate + Fumarate <=> Orotate + Succinate (R01867, EC 1.3.98.1). Catalysed by dihydroorotate dehydrogenase (fumarate): pyrD (PCC7821_00220). Alternatively: (S)-Dihydroorotate + Quinone <=> Orotate + Hydroquinone (R01868, EC 1.3.5.2). Catalysed by dihydroorotate dehydrogenase: pyrD (PCC7821_01533).
5. Orotate + 5-Phospho-alpha-D-ribose 1-diphosphate <=> Orotidine 5'-phosphate. Orotidine 5'-phosphate + Diphosphate <=> Orotate + 5-Phospho-alpha-D-ribose 1-diphosphate (R01870, EC 2.4.2.10). Catalysed by orotate phosphoribosyltransferase: pyrE (PCC7821_00801); uridine monophosphate synthetase: pyrFE (PCC7821_03996).
6. Orotidine 5'-phosphate => UMP. Orotidine 5'-phosphate <=> UMP + CO2 (R00965, EC 4.1.1.23). Catalysed by orotidine-5'-phosphate decarboxylase: pyrF (PCC7821_04664); uridine monophosphate synthetase: pyrFE.

[Pyrimidine deoxyribonucleotide biosynthesis, UDP => dTTP (module M00938, partly present)]
1. UDP => dUDP. dUDP + Thioredoxin disulfide + H2O <=> Thioredoxin + UDP (R02018, EC 1.17.4.1). Catalysed by ribonucleoside-diphosphate reductase alpha chain: nrdA (PCC7821_03624).
2. dUDP <=> dUTP. ATP + dUDP <=> ADP + dUTP (R02331, EC 2.7.4.6). Catalysed by nucleoside-diphosphate kinase: ndk.
3. dUTP => dUMP. dUTP + H2O <=> dUMP + Diphosphate (R02100, EC 3.6.1.23). Catalysed by dUTP diphosphatase: dut (PCC7821_00750).
4. dUMP => dTMP. Reaction R02101 or R06613. No gene is listed for this step.
5. dTMP => dTDP. ATP + dTMP <=> ADP + dTDP (R02094, EC 2.7.4.9). Catalysed by dTMP kinase: tmk (PCC7821_01487).
6. dTDP <=> dTTP. ATP + dTDP <=> ADP + dTTP (R02093, EC 2.7.4.6). Catalysed by nucleoside-diphosphate kinase: ndk.

[Deoxyribonucleotide biosynthesis, ADP/GDP/CDP/UDP => dATP/dGTP/dCTP/dUTP (module M00053, partly present)]
1. ADP => dADP. dADP + Thioredoxin disulfide + H2O <=> Thioredoxin + ADP (R02017, EC 1.17.4.1). Catalysed by ribonucleoside-diphosphate reductase alpha chain: nrdA.
2. dADP => dATP. ATP + dADP <=> ADP + dATP (R01137, EC 2.7.4.6). Catalysed by nucleoside-diphosphate kinase: ndk.
3. New starting compound: GDP => dGDP. dGDP + Thioredoxin disulfide + H2O <=> GDP + Thioredoxin (R02019, EC 1.17.4.1). Catalysed by ribonucleoside-diphosphate reductase alpha chain: nrdA.
4. dGDP => dGTP. ATP + dGDP <=> ADP + dGTP (R01857, EC 2.7.4.6). Catalysed by nucleoside-diphosphate kinase: ndk.
5. New starting compound: CDP => dCDP. dCDP + Thioredoxin disulfide + H2O <=> Thioredoxin + CDP (R02024, EC 1.17.4.1). Catalysed by ribonucleoside-diphosphate reductase alpha chain: nrdA.
6. dCDP <=> dCTP. ATP + dCDP <=> ADP + dCTP (R02326, EC 2.7.4.6). Catalysed by nucleoside-diphosphate kinase: ndk.
7. New starting compound: UDP => dUDP. Reaction R02018 (nrdA), as in step 1 of module M00938.
8. dUDP <=> dUTP. Reaction R02331 (ndk), as in step 2 of module M00938.

[Further reactions]
- 3-Ureidopropionate => beta-Alanine. 3-Ureidopropionate + H2O <=> beta-Alanine + CO2 + Ammonia (R00905, EC 3.5.1.6). Catalysed by beta-ureidopropionase / N-carbamoyl-L-amino-acid hydrolase: amaB (PCC7821_00712).
- (R)-3-Ureidoisobutyrate => (R)-3-Amino-2-methylpropanoate. (R)-3-Ureidoisobutyrate + H2O <=> (R)-3-Amino-2-methylpropanoate + CO2 + Ammonia (R04666, EC 3.5.1.6). Catalysed by beta-ureidopropionase / N-carbamoyl-L-amino-acid hydrolase: amaB.
- Uracil => UMP. UMP + Diphosphate <=> Uracil + 5-Phospho-alpha-D-ribose 1-diphosphate (R00966, EC 2.4.2.9). Catalysed by uracil phosphoribosyltransferase: upp (PCC7821_00472), upp (PCC7821_01038); pyrimidine operon attenuation protein / uracil phosphoribosyltransferase: pyrR (PCC7821_03470).
- UMP => Uridine. UMP + H2O <=> Uridine + Orthophosphate (R00963, EC 3.1.3.5). Catalysed by 5'/3'-nucleotidase: surE (PCC7821_03559), PCC7821_03579; 5'-nucleotidase / UDP-sugar diphosphatase: yfkN (PCC7821_01517), mggB (PCC7821_04736).
- dUMP => dUDP. ATP + dUMP <=> ADP + dUDP (R02098, EC 2.7.4.9). Catalysed by dTMP kinase: tmk.
- dUMP => Deoxyuridine. dUMP + H2O <=> Deoxyuridine + Orthophosphate (R02102, EC 3.1.3.5). Catalysed by 5'/3'-nucleotidase: surE, PCC7821_03579; 5'-nucleotidase / UDP-sugar diphosphatase: yfkN, mggB.
- dTMP => Thymidine. dTMP + H2O <=> Thymidine + Orthophosphate (R01569, EC 3.1.3.5). Catalysed by 5'/3'-nucleotidase: surE, PCC7821_03579; 5'-nucleotidase / UDP-sugar diphosphatase: yfkN, mggB.
- dTTP => dTMP. dTTP + H2O <=> dTMP + Diphosphate (R11323, EC 3.6.1.-). Catalysed by nucleoside triphosphate pyrophosphatase: PCC7821_02670.
- UTP => UMP. UTP + H2O <=> UMP + Diphosphate (R00662, EC 3.6.1.-). Catalysed by nucleoside triphosphate pyrophosphatase: PCC7821_02670.
- CTP => CMP. CTP + H2O <=> CMP + Diphosphate (R00515, EC 3.6.1.-). Catalysed by nucleoside triphosphate pyrophosphatase: PCC7821_02670.
- Cytosine => Uracil. Cytosine + H2O <=> Uracil + Ammonia (R00974, EC 3.5.4.1). Catalysed by cytosine/creatinine deaminase: codAch2 (PCC7821_04600).
- CMP => Cytidine. CMP + H2O <=> Cytidine + Orthophosphate (R00511, EC 3.1.3.5). Catalysed by 5'/3'-nucleotidase: surE, PCC7821_03579; 5'-nucleotidase / UDP-sugar diphosphatase: yfkN, mggB.
- CMP <=> CDP. ATP + CMP <=> ADP + CDP (R00512, EC 2.7.4.25). Catalysed by pantoate ligase / CMP/dCMP kinase: panC_cmk (PCC7821_04712).
- dCMP => dUMP. dCMP + H2O <=> dUMP + Ammonia (R01663, EC 3.5.4.12). Catalysed by dCMP deaminase: 36.1 (PCC7821_00749).
- dCMP => Deoxycytidine. dCMP + H2O <=> Deoxycytidine + Orthophosphate (R01664, EC 3.1.3.5). Catalysed by 5'/3'-nucleotidase: surE, PCC7821_03579; 5'-nucleotidase / UDP-sugar diphosphatase: yfkN, mggB.
- dCMP <=> dCDP. ATP + dCMP <=> ADP + dCDP (R01665, EC 2.7.4.25). Catalysed by pantoate ligase / CMP/dCMP kinase: panC_cmk.
- 2'-Deoxy-5-hydroxymethylcytidine-5'-diphosphate => 2'-Deoxy-5-hydroxymethylcytidine-5'-triphosphate. 2'-Deoxy-5-hydroxymethylcytidine-5'-diphosphate + ATP <=> 2'-Deoxy-5-hydroxymethylcytidine-5'-triphosphate + ADP (R00139, EC 2.7.4.6). Catalysed by nucleoside-diphosphate kinase: ndk.
- 5-Methylcytosine => Thymine. 5-Methylcytosine + H2O <=> Thymine + Ammonia (R01411, EC 3.5.4.1). Catalysed by cytosine/creatinine deaminase: codAch2.
- 3'-UMP => Uridine. 3'-UMP + H2O <=> Uridine + Orthophosphate (R01877, EC 3.1.3.6). Catalysed by 5'/3'-nucleotidase: surE, PCC7821_03579.
- 3'-CMP => Cytidine. 3'-CMP + H2O <=> Cytidine + Orthophosphate (R02370, EC 3.1.3.6). Catalysed by 5'/3'-nucleotidase: surE, PCC7821_03579.

[Modules complete in this genome]
- Pyrimidine ribonucleotide biosynthesis, UMP => UDP/UTP,CDP/CTP (M00052)
